# Thhalv10019572m.g targets (part 1 of 2)

Organism: Eutrema salsugineum
Source: PlantRegMap
Method: promoter motif matches that lie in conserved elements or pass the FunTFBS conservation filter

Targets with a functional binding site (FunTFBS) (346):
Thhalv10000163m.g, Thhalv10000260m.g, Thhalv10000409m.g, Thhalv10000725m.g, Thhalv10000730m.g, Thhalv10000739m.g, Thhalv10000754m.g, Thhalv10000838m.g, Thhalv10000853m.g, Thhalv10000943m.g, Thhalv10001019m.g, Thhalv10001078m.g, Thhalv10001087m.g, Thhalv10001155m.g, Thhalv10001286m.g, Thhalv10001319m.g, Thhalv10001357m.g, Thhalv10001372m.g, Thhalv10001435m.g, Thhalv10001459m.g, Thhalv10001467m.g, Thhalv10001707m.g, Thhalv10001749m.g, Thhalv10001804m.g, Thhalv10001836m.g,
Thhalv10001849m.g, Thhalv10002083m.g, Thhalv10002135m.g, Thhalv10002200m.g, Thhalv10002333m.g, Thhalv10002434m.g, Thhalv10002514m.g, Thhalv10002543m.g, Thhalv10002566m.g, Thhalv10002612m.g, Thhalv10003046m.g, Thhalv10003252m.g, Thhalv10003355m.g, Thhalv10003360m.g, Thhalv10003543m.g, Thhalv10003629m.g, Thhalv10003687m.g, Thhalv10003791m.g, Thhalv10003841m.g, Thhalv10003865m.g, Thhalv10003870m.g, Thhalv10003882m.g, Thhalv10003905m.g, Thhalv10004002m.g, Thhalv10004095m.g,
Thhalv10004130m.g, Thhalv10004427m.g, Thhalv10004496m.g, Thhalv10004508m.g, Thhalv10004528m.g, Thhalv10004566m.g, Thhalv10004794m.g, Thhalv10004831m.g, Thhalv10004994m.g, Thhalv10005042m.g, Thhalv10005191m.g, Thhalv10005309m.g, Thhalv10005371m.g, Thhalv10005426m.g, Thhalv10005455m.g, Thhalv10005524m.g, Thhalv10005588m.g, Thhalv10005606m.g, Thhalv10005610m.g, Thhalv10005777m.g, Thhalv10005960m.g, Thhalv10006149m.g, Thhalv10006197m.g, Thhalv10006439m.g, Thhalv10006523m.g,
Thhalv10006616m.g, Thhalv10006638m.g, Thhalv10006727m.g, Thhalv10006736m.g, Thhalv10006746m.g, Thhalv10006788m.g, Thhalv10006937m.g, Thhalv10006956m.g, Thhalv10006994m.g, Thhalv10007045m.g, Thhalv10007076m.g, Thhalv10007232m.g, Thhalv10007257m.g, Thhalv10007294m.g, Thhalv10007390m.g, Thhalv10007540m.g, Thhalv10007646m.g, Thhalv10007709m.g, Thhalv10007927m.g, Thhalv10008051m.g, Thhalv10008126m.g, Thhalv10008150m.g, Thhalv10008226m.g, Thhalv10008395m.g, Thhalv10008523m.g,
Thhalv10008558m.g, Thhalv10008830m.g, Thhalv10008859m.g, Thhalv10008888m.g, Thhalv10008938m.g, Thhalv10009070m.g, Thhalv10009100m.g, Thhalv10009132m.g, Thhalv10009418m.g, Thhalv10009436m.g, Thhalv10009877m.g, Thhalv10009897m.g, Thhalv10010024m.g, Thhalv10010108m.g, Thhalv10010182m.g, Thhalv10010198m.g, Thhalv10010225m.g, Thhalv10010227m.g, Thhalv10010243m.g, Thhalv10010298m.g, Thhalv10010305m.g, Thhalv10010391m.g, Thhalv10010445m.g, Thhalv10010700m.g, Thhalv10010811m.g,
Thhalv10010906m.g, Thhalv10011061m.g, Thhalv10011152m.g, Thhalv10011229m.g, Thhalv10011277m.g, Thhalv10011291m.g, Thhalv10011294m.g, Thhalv10011512m.g, Thhalv10011534m.g, Thhalv10011551m.g, Thhalv10011900m.g, Thhalv10011901m.g, Thhalv10012033m.g, Thhalv10012194m.g, Thhalv10012237m.g, Thhalv10012416m.g, Thhalv10012500m.g, Thhalv10012505m.g, Thhalv10012715m.g, Thhalv10012771m.g, Thhalv10012996m.g, Thhalv10013049m.g, Thhalv10013050m.g, Thhalv10013119m.g, Thhalv10013155m.g,
Thhalv10013334m.g, Thhalv10013490m.g, Thhalv10013747m.g, Thhalv10013751m.g, Thhalv10013777m.g, Thhalv10013798m.g, Thhalv10013842m.g, Thhalv10014054m.g, Thhalv10014108m.g, Thhalv10014152m.g, Thhalv10014379m.g, Thhalv10014432m.g, Thhalv10014662m.g, Thhalv10014692m.g, Thhalv10014900m.g, Thhalv10014914m.g, Thhalv10014978m.g, Thhalv10014980m.g, Thhalv10015090m.g, Thhalv10015174m.g, Thhalv10015286m.g, Thhalv10015629m.g, Thhalv10015731m.g, Thhalv10015744m.g, Thhalv10015802m.g,
Thhalv10015875m.g, Thhalv10015987m.g, Thhalv10015991m.g, Thhalv10016049m.g, Thhalv10016172m.g, Thhalv10016263m.g, Thhalv10016338m.g, Thhalv10016348m.g, Thhalv10016358m.g, Thhalv10016407m.g, Thhalv10016533m.g, Thhalv10016719m.g, Thhalv10016819m.g, Thhalv10016859m.g, Thhalv10016892m.g, Thhalv10016966m.g, Thhalv10017127m.g, Thhalv10017217m.g, Thhalv10017305m.g, Thhalv10017484m.g, Thhalv10017628m.g, Thhalv10017735m.g, Thhalv10017741m.g, Thhalv10017763m.g, Thhalv10017775m.g,
Thhalv10017846m.g, Thhalv10017909m.g, Thhalv10018021m.g, Thhalv10018028m.g, Thhalv10018098m.g, Thhalv10018124m.g, Thhalv10018125m.g, Thhalv10018269m.g, Thhalv10018307m.g, Thhalv10018309m.g, Thhalv10018443m.g, Thhalv10018561m.g, Thhalv10018711m.g, Thhalv10018817m.g, Thhalv10018923m.g, Thhalv10019131m.g, Thhalv10019230m.g, Thhalv10019277m.g, Thhalv10019411m.g, Thhalv10019426m.g, Thhalv10019558m.g, Thhalv10019631m.g, Thhalv10019824m.g, Thhalv10019862m.g, Thhalv10019863m.g,
Thhalv10019903m.g, Thhalv10019988m.g, Thhalv10020062m.g, Thhalv10020098m.g, Thhalv10020178m.g, Thhalv10020200m.g, Thhalv10020220m.g, Thhalv10020316m.g, Thhalv10020380m.g, Thhalv10020389m.g, Thhalv10020390m.g, Thhalv10020429m.g, Thhalv10020660m.g, Thhalv10020682m.g, Thhalv10020692m.g, Thhalv10020798m.g, Thhalv10020805m.g, Thhalv10020937m.g, Thhalv10021141m.g, Thhalv10021142m.g, Thhalv10021266m.g, Thhalv10021291m.g, Thhalv10021296m.g, Thhalv10021682m.g, Thhalv10021696m.g,
Thhalv10021734m.g, Thhalv10021804m.g, Thhalv10021884m.g, Thhalv10021920m.g, Thhalv10022045m.g, Thhalv10022316m.g, Thhalv10022370m.g, Thhalv10022536m.g, Thhalv10022555m.g, Thhalv10022575m.g, Thhalv10022625m.g, Thhalv10022737m.g, Thhalv10022749m.g, Thhalv10022901m.g, Thhalv10022999m.g, Thhalv10023053m.g, Thhalv10023083m.g, Thhalv10023141m.g, Thhalv10023199m.g, Thhalv10023240m.g, Thhalv10023299m.g, Thhalv10023389m.g, Thhalv10023394m.g, Thhalv10023405m.g, Thhalv10023507m.g,
Thhalv10023617m.g, Thhalv10023633m.g, Thhalv10023768m.g, Thhalv10023853m.g, Thhalv10023975m.g, Thhalv10024215m.g, Thhalv10024235m.g, Thhalv10024246m.g, Thhalv10024394m.g, Thhalv10024402m.g, Thhalv10024413m.g, Thhalv10024482m.g, Thhalv10024519m.g, Thhalv10024532m.g, Thhalv10024552m.g, Thhalv10024556m.g, Thhalv10024567m.g, Thhalv10024628m.g, Thhalv10024637m.g, Thhalv10024937m.g, Thhalv10025288m.g, Thhalv10025537m.g, Thhalv10025562m.g, Thhalv10025764m.g, Thhalv10025800m.g,
Thhalv10025826m.g, Thhalv10025895m.g, Thhalv10025946m.g, Thhalv10026034m.g, Thhalv10026036m.g, Thhalv10026097m.g, Thhalv10026100m.g, Thhalv10026325m.g, Thhalv10026407m.g, Thhalv10026439m.g, Thhalv10026573m.g, Thhalv10026659m.g, Thhalv10026939m.g, Thhalv10027071m.g, Thhalv10027076m.g, Thhalv10027216m.g, Thhalv10027265m.g, Thhalv10027267m.g, Thhalv10027383m.g, Thhalv10027430m.g, Thhalv10027579m.g, Thhalv10027589m.g, Thhalv10027858m.g, Thhalv10027995m.g, Thhalv10028042m.g,
Thhalv10028301m.g, Thhalv10028338m.g, Thhalv10028386m.g, Thhalv10028418m.g, Thhalv10028436m.g, Thhalv10028437m.g, Thhalv10028541m.g, Thhalv10028553m.g, Thhalv10028573m.g, Thhalv10028711m.g, Thhalv10028744m.g, Thhalv10028775m.g, Thhalv10028782m.g, Thhalv10028879m.g, Thhalv10028897m.g, Thhalv10029033m.g, Thhalv10029064m.g, Thhalv10029356m.g, Thhalv10029385m.g, Thhalv10029403m.g, Thhalv10029427m.g

Targets with a motif in a conserved element (1298):
Thhalv10000050m.g, Thhalv10000051m.g, Thhalv10000058m.g, Thhalv10000137m.g, Thhalv10000153m.g, Thhalv10000197m.g, Thhalv10000221m.g, Thhalv10000227m.g, Thhalv10000230m.g, Thhalv10000243m.g, Thhalv10000252m.g, Thhalv10000269m.g, Thhalv10000275m.g, Thhalv10000297m.g, Thhalv10000300m.g, Thhalv10000312m.g, Thhalv10000314m.g, Thhalv10000318m.g, Thhalv10000326m.g, Thhalv10000369m.g, Thhalv10000429m.g, Thhalv10000556m.g, Thhalv10000578m.g, Thhalv10000637m.g, Thhalv10000729m.g,
Thhalv10000731m.g, Thhalv10000783m.g, Thhalv10000799m.g, Thhalv10000852m.g, Thhalv10000857m.g, Thhalv10000870m.g, Thhalv10000949m.g, Thhalv10000956m.g, Thhalv10001037m.g, Thhalv10001040m.g, Thhalv10001076m.g, Thhalv10001175m.g, Thhalv10001208m.g, Thhalv10001225m.g, Thhalv10001247m.g, Thhalv10001274m.g, Thhalv10001283m.g, Thhalv10001293m.g, Thhalv10001294m.g, Thhalv10001303m.g, Thhalv10001313m.g, Thhalv10001314m.g, Thhalv10001359m.g, Thhalv10001413m.g, Thhalv10001415m.g,
Thhalv10001421m.g, Thhalv10001426m.g, Thhalv10001427m.g, Thhalv10001455m.g, Thhalv10001462m.g, Thhalv10001488m.g, Thhalv10001493m.g, Thhalv10001494m.g, Thhalv10001503m.g, Thhalv10001514m.g, Thhalv10001551m.g, Thhalv10001559m.g, Thhalv10001611m.g, Thhalv10001634m.g, Thhalv10001638m.g, Thhalv10001667m.g, Thhalv10001733m.g, Thhalv10001755m.g, Thhalv10001762m.g, Thhalv10001778m.g, Thhalv10001791m.g, Thhalv10001809m.g, Thhalv10001858m.g, Thhalv10001876m.g, Thhalv10001881m.g,
Thhalv10001927m.g, Thhalv10001957m.g, Thhalv10001964m.g, Thhalv10001971m.g, Thhalv10002001m.g, Thhalv10002018m.g, Thhalv10002120m.g, Thhalv10002122m.g, Thhalv10002172m.g, Thhalv10002191m.g, Thhalv10002382m.g, Thhalv10002403m.g, Thhalv10002411m.g, Thhalv10002433m.g, Thhalv10002440m.g, Thhalv10002446m.g, Thhalv10002449m.g, Thhalv10002469m.g, Thhalv10002490m.g, Thhalv10002492m.g, Thhalv10002495m.g, Thhalv10002579m.g, Thhalv10002580m.g, Thhalv10002595m.g, Thhalv10002616m.g,
Thhalv10002672m.g, Thhalv10002675m.g, Thhalv10002682m.g, Thhalv10002683m.g, Thhalv10002719m.g, Thhalv10002734m.g, Thhalv10002839m.g, Thhalv10002944m.g, Thhalv10003016m.g, Thhalv10003129m.g, Thhalv10003153m.g, Thhalv10003154m.g, Thhalv10003166m.g, Thhalv10003193m.g, Thhalv10003262m.g, Thhalv10003294m.g, Thhalv10003310m.g, Thhalv10003352m.g, Thhalv10003357m.g, Thhalv10003390m.g, Thhalv10003396m.g, Thhalv10003427m.g, Thhalv10003493m.g, Thhalv10003553m.g, Thhalv10003556m.g,
Thhalv10003575m.g, Thhalv10003595m.g, Thhalv10003601m.g, Thhalv10003618m.g, Thhalv10003627m.g, Thhalv10003637m.g, Thhalv10003647m.g, Thhalv10003664m.g, Thhalv10003672m.g, Thhalv10003673m.g, Thhalv10003706m.g, Thhalv10003711m.g, Thhalv10003720m.g, Thhalv10003765m.g, Thhalv10003779m.g, Thhalv10003780m.g, Thhalv10003796m.g, Thhalv10003808m.g, Thhalv10003815m.g, Thhalv10003853m.g, Thhalv10003869m.g, Thhalv10003911m.g, Thhalv10003967m.g, Thhalv10004006m.g, Thhalv10004091m.g,
Thhalv10004127m.g, Thhalv10004137m.g, Thhalv10004138m.g, Thhalv10004144m.g, Thhalv10004147m.g, Thhalv10004197m.g, Thhalv10004208m.g, Thhalv10004256m.g, Thhalv10004267m.g, Thhalv10004293m.g, Thhalv10004324m.g, Thhalv10004341m.g, Thhalv10004358m.g, Thhalv10004401m.g, Thhalv10004404m.g, Thhalv10004409m.g, Thhalv10004428m.g, Thhalv10004429m.g, Thhalv10004481m.g, Thhalv10004489m.g, Thhalv10004509m.g, Thhalv10004522m.g, Thhalv10004582m.g, Thhalv10004631m.g, Thhalv10004676m.g,
Thhalv10004678m.g, Thhalv10004693m.g, Thhalv10004703m.g, Thhalv10004757m.g, Thhalv10004758m.g, Thhalv10004763m.g, Thhalv10004765m.g, Thhalv10004830m.g, Thhalv10004844m.g, Thhalv10004851m.g, Thhalv10004852m.g, Thhalv10004944m.g, Thhalv10004956m.g, Thhalv10004975m.g, Thhalv10004987m.g, Thhalv10005016m.g, Thhalv10005022m.g, Thhalv10005114m.g, Thhalv10005127m.g, Thhalv10005131m.g, Thhalv10005184m.g, Thhalv10005239m.g, Thhalv10005256m.g, Thhalv10005259m.g, Thhalv10005280m.g,
Thhalv10005320m.g, Thhalv10005325m.g, Thhalv10005334m.g, Thhalv10005335m.g, Thhalv10005369m.g, Thhalv10005373m.g, Thhalv10005407m.g, Thhalv10005448m.g, Thhalv10005471m.g, Thhalv10005495m.g, Thhalv10005590m.g, Thhalv10005642m.g, Thhalv10005694m.g, Thhalv10005715m.g, Thhalv10005725m.g, Thhalv10005734m.g, Thhalv10005748m.g, Thhalv10005761m.g, Thhalv10005794m.g, Thhalv10005797m.g, Thhalv10005800m.g, Thhalv10005804m.g, Thhalv10005821m.g, Thhalv10005828m.g, Thhalv10005837m.g,
Thhalv10005852m.g, Thhalv10005856m.g, Thhalv10005927m.g, Thhalv10005951m.g, Thhalv10005954m.g, Thhalv10005963m.g, Thhalv10005965m.g, Thhalv10006009m.g, Thhalv10006051m.g, Thhalv10006052m.g, Thhalv10006060m.g, Thhalv10006095m.g, Thhalv10006096m.g, Thhalv10006101m.g, Thhalv10006115m.g, Thhalv10006150m.g, Thhalv10006151m.g, Thhalv10006155m.g, Thhalv10006160m.g, Thhalv10006183m.g, Thhalv10006266m.g, Thhalv10006276m.g, Thhalv10006293m.g, Thhalv10006348m.g, Thhalv10006358m.g,
Thhalv10006361m.g, Thhalv10006375m.g, Thhalv10006410m.g, Thhalv10006436m.g, Thhalv10006440m.g, Thhalv10006473m.g, Thhalv10006482m.g, Thhalv10006499m.g, Thhalv10006502m.g, Thhalv10006535m.g, Thhalv10006570m.g, Thhalv10006579m.g, Thhalv10006597m.g, Thhalv10006601m.g, Thhalv10006645m.g, Thhalv10006695m.g, Thhalv10006730m.g, Thhalv10006747m.g, Thhalv10006765m.g, Thhalv10006786m.g, Thhalv10006826m.g, Thhalv10006833m.g, Thhalv10006840m.g, Thhalv10006844m.g, Thhalv10006846m.g,
Thhalv10006867m.g, Thhalv10006897m.g, Thhalv10006903m.g, Thhalv10006912m.g, Thhalv10006926m.g, Thhalv10006947m.g, Thhalv10006969m.g, Thhalv10006987m.g, Thhalv10007021m.g, Thhalv10007047m.g, Thhalv10007051m.g, Thhalv10007065m.g, Thhalv10007091m.g, Thhalv10007104m.g, Thhalv10007128m.g, Thhalv10007175m.g, Thhalv10007183m.g, Thhalv10007188m.g, Thhalv10007193m.g, Thhalv10007194m.g, Thhalv10007217m.g, Thhalv10007219m.g, Thhalv10007246m.g, Thhalv10007283m.g, Thhalv10007287m.g,
Thhalv10007288m.g, Thhalv10007300m.g, Thhalv10007345m.g, Thhalv10007358m.g, Thhalv10007360m.g, Thhalv10007383m.g, Thhalv10007446m.g, Thhalv10007501m.g, Thhalv10007517m.g, Thhalv10007545m.g, Thhalv10007575m.g, Thhalv10007576m.g, Thhalv10007608m.g, Thhalv10007614m.g, Thhalv10007644m.g, Thhalv10007705m.g, Thhalv10007707m.g, Thhalv10007716m.g, Thhalv10007724m.g, Thhalv10007725m.g, Thhalv10007731m.g, Thhalv10007735m.g, Thhalv10007790m.g, Thhalv10007792m.g, Thhalv10007826m.g,
Thhalv10007847m.g, Thhalv10007861m.g, Thhalv10007876m.g, Thhalv10007884m.g, Thhalv10007899m.g, Thhalv10007925m.g, Thhalv10007930m.g, Thhalv10007952m.g, Thhalv10007966m.g, Thhalv10008043m.g, Thhalv10008053m.g, Thhalv10008133m.g, Thhalv10008138m.g, Thhalv10008166m.g, Thhalv10008196m.g, Thhalv10008201m.g, Thhalv10008208m.g, Thhalv10008209m.g, Thhalv10008269m.g, Thhalv10008288m.g, Thhalv10008300m.g, Thhalv10008323m.g, Thhalv10008373m.g, Thhalv10008404m.g, Thhalv10008417m.g,
Thhalv10008437m.g, Thhalv10008443m.g, Thhalv10008452m.g, Thhalv10008472m.g, Thhalv10008478m.g, Thhalv10008490m.g, Thhalv10008513m.g, Thhalv10008542m.g, Thhalv10008577m.g, Thhalv10008595m.g, Thhalv10008608m.g, Thhalv10008642m.g, Thhalv10008650m.g, Thhalv10008651m.g, Thhalv10008668m.g, Thhalv10008683m.g, Thhalv10008688m.g, Thhalv10008690m.g, Thhalv10008707m.g, Thhalv10008752m.g, Thhalv10008801m.g, Thhalv10008823m.g, Thhalv10008846m.g, Thhalv10008868m.g, Thhalv10008894m.g,
Thhalv10008904m.g, Thhalv10008907m.g, Thhalv10008930m.g, Thhalv10008970m.g, Thhalv10008973m.g, Thhalv10008988m.g, Thhalv10009004m.g, Thhalv10009015m.g, Thhalv10009016m.g, Thhalv10009033m.g, Thhalv10009046m.g, Thhalv10009075m.g, Thhalv10009078m.g, Thhalv10009096m.g, Thhalv10009117m.g, Thhalv10009118m.g, Thhalv10009123m.g, Thhalv10009143m.g, Thhalv10009144m.g, Thhalv10009154m.g, Thhalv10009177m.g, Thhalv10009195m.g, Thhalv10009257m.g, Thhalv10009296m.g, Thhalv10009321m.g,
Thhalv10009325m.g, Thhalv10009327m.g, Thhalv10009334m.g, Thhalv10009379m.g, Thhalv10009402m.g, Thhalv10009408m.g, Thhalv10009421m.g, Thhalv10009477m.g, Thhalv10009486m.g, Thhalv10009489m.g, Thhalv10009520m.g, Thhalv10009604m.g, Thhalv10009626m.g, Thhalv10009631m.g, Thhalv10009644m.g, Thhalv10009649m.g, Thhalv10009671m.g, Thhalv10009681m.g, Thhalv10009682m.g, Thhalv10009689m.g, Thhalv10009707m.g, Thhalv10009744m.g, Thhalv10009765m.g, Thhalv10009824m.g, Thhalv10009825m.g,
Thhalv10009826m.g, Thhalv10009828m.g, Thhalv10009837m.g, Thhalv10009838m.g, Thhalv10009847m.g, Thhalv10009861m.g, Thhalv10009868m.g, Thhalv10009933m.g, Thhalv10009985m.g, Thhalv10009998m.g, Thhalv10010015m.g, Thhalv10010032m.g, Thhalv10010059m.g, Thhalv10010064m.g, Thhalv10010065m.g, Thhalv10010115m.g, Thhalv10010119m.g, Thhalv10010127m.g, Thhalv10010160m.g, Thhalv10010192m.g, Thhalv10010201m.g, Thhalv10010212m.g, Thhalv10010228m.g, Thhalv10010256m.g, Thhalv10010261m.g,
Thhalv10010295m.g, Thhalv10010337m.g, Thhalv10010341m.g, Thhalv10010344m.g, Thhalv10010349m.g, Thhalv10010353m.g, Thhalv10010367m.g, Thhalv10010433m.g, Thhalv10010448m.g, Thhalv10010472m.g, Thhalv10010477m.g, Thhalv10010483m.g, Thhalv10010548m.g, Thhalv10010561m.g, Thhalv10010581m.g, Thhalv10010651m.g, Thhalv10010679m.g, Thhalv10010711m.g, Thhalv10010721m.g, Thhalv10010760m.g, Thhalv10010779m.g, Thhalv10010781m.g, Thhalv10010782m.g, Thhalv10010783m.g, Thhalv10010784m.g
